# Sulfoquinovose metabolism - Jannaschia ovalis
KEGG pathway jov00566
Organism: Jannaschia ovalis (Prokaryotes > Bacteria > Alphaproteobacteria > Jannaschia)
Genes are placed on KEGG's reference pathway by orthology. The organism may not use every step.
Only part of this genome's gene assignments is listed here.

[Reactions]
Links (R)-2,3-Dihydroxypropane-1-sulfonate and (2R)-3-Sulfolactate. (R)-2,3-Dihydroxypropane-1-sulfonate + 2 NAD+ + H2O <=> (2R)-3-Sulfolactate + 2 NADH + 2 H+ (R09545, EC 1.1.1.308). Catalysed by sulfopropanediol 3-dehydrogenase: hisD (P8627_13595).
(2R)-3-Sulfolactate <=> 3-Sulfopyruvate. (2R)-3-Sulfolactate + NAD+ <=> 3-Sulfopyruvate + NADH + H+ (R07136, EC 1.1.1.37). Catalysed by malate dehydrogenase: mdh (P8627_07430).
